L-lysine biosynthesis via DAP pathway in Microdochium bolleyi

Class: Amino-acid biosynthesis. Proteins placed by automatic annotation (unreviewed entries).

Sub-pathway: (S)-tetrahydrodipicolinate from L-aspartate
Step 2 of 4: aspartate-semialdehyde dehydrogenase (EC 1.2.1.11). Genes: Micbo1qcDRAFT_231455 (A0A136J9G5)
  L-aspartate 4-semialdehyde + phosphate + NADP(+) = 4-phospho-L-aspartate + NADPH + H(+) [RHEA:24284]
